Fatty acid beta-oxidation in Thelazia callipaeda

Class: Lipid metabolism. Proteins placed by automatic annotation (unreviewed entries).

Member: enoyl-CoA hydratase (EC 4.2.1.17); 3-hydroxyacyl-CoA dehydrogenase (EC 1.1.1.35); long-chain-3-hydroxyacyl-CoA dehydrogenase (EC 1.1.1.211). Genes: TCLT_LOCUS7410 (A0A0N5D3B7)
  a (3S)-3-hydroxyacyl-CoA = a (2E)-enoyl-CoA + H2O [RHEA:16105]
  a (3S)-3-hydroxyacyl-CoA + NAD(+) = a 3-oxoacyl-CoA + NADH + H(+) [RHEA:22432]
  a 4-saturated-(3S)-3-hydroxyacyl-CoA = a (3E)-enoyl-CoA + H2O [RHEA:20724]
  (3S)-hydroxyhexadecanoyl-CoA + NAD(+) = 3-oxohexadecanoyl-CoA + NADH + H(+) [RHEA:31159]
  (3S)-hydroxydecanoyl-CoA + NAD(+) = 3-oxodecanoyl-CoA + NADH + H(+) [RHEA:31187]
  (3S)-hydroxyhexadecanoyl-CoA = (2E)-hexadecenoyl-CoA + H2O [RHEA:31163]
  (3S)-hydroxyoctanoyl-CoA + NAD(+) = 3-oxooctanoyl-CoA + NADH + H(+) [RHEA:31195]
  (3S)-3-hydroxydodecanoyl-CoA = (2E)-dodecenoyl-CoA + H2O [RHEA:31075]
  (3S)-hydroxyoctanoyl-CoA = (2E)-octenoyl-CoA + H2O [RHEA:31199]
  (3S)-hydroxytetradecanoyl-CoA + NAD(+) = 3-oxotetradecanoyl-CoA + NADH + H(+) [RHEA:31167]
  (3S)-3-hydroxydodecanoyl-CoA + NAD(+) = 3-oxododecanoyl-CoA + NADH + H(+) [RHEA:31179]
  1'-[1,2-di-(9Z,12Z-octadecadienoyl)-sn-glycero-3-phospho]-3'-[1-(9Z,12Z-octadecadienoyl)-sn-glycero-3-phospho]-glycerol + (9Z)-octadecenoyl-CoA = 1'-[1,2-di-(9Z,12Z-octadecadienoyl)-sn-glycero-3-phospho]-3'-[1-(9Z,12Z-octadecadienoyl)-2-(9Z-octadecenoyl)-sn-glycero-3-phospho]-glycerol + CoA [RHEA:43676]
  1'-[1,2-di-(9Z,12Z-octadecadienoyl)-sn-glycero-3-phospho]-3'-[1-(9Z,12Z-octadecadienoyl)-sn-glycero-3-phospho]-glycerol + hexadecanoyl-CoA = 1'-[1,2-di-(9Z,12Z-octadecadienoyl)-sn-glycero-3-phospho]-3'-[1-(9Z,12Z-octadecadienoyl)-2-hexadecanoyl-sn-glycero-3-phospho]-glycerol + CoA [RHEA:43680]
  1'-[1,2-di-(9Z,12Z-octadecadienoyl)-sn-glycero-3-phospho]-3'-[1-(9Z,12Z-octadecadienoyl)-sn-glycero-3-phospho]-glycerol + (9Z,12Z)-octadecadienoyl-CoA = 1',3'-bis-[1,2-di-(9Z,12Z-octadecadienoyl)-sn-glycero-3-phospho]-glycerol + CoA [RHEA:43672]
  a long-chain (3S)-3-hydroxy fatty acyl-CoA + NAD(+) = a long-chain 3-oxo-fatty acyl-CoA + NADH + H(+) [RHEA:52656]
Member. Genes: TCLT_LOCUS6006 (A0A0N5CZT1), TCLT_LOCUS8072 (A0A0N5D516)
  4,8-dimethylnonanoyl-CoA + (R)-carnitine = O-4,8-dimethylnonanoyl-(R)-carnitine + CoA [RHEA:44860]
